Organism: Methanobrevibacter arboriphilus JCM 13429 = DSM 1125. Proteins placed by automatic annotation (unreviewed entries).

Sub-pathway: D-ribose 5-phosphate from D-ribulose 5-phosphate (non-oxidative stage)
Step 1 of 1: ribose-5-phosphate isomerase (EC 5.3.1.6). Genes: rpiA (MBBAR_6c01060, A0A1V6N3C2)
  aldehydo-D-ribose 5-phosphate = D-ribulose 5-phosphate [RHEA:14657]

Pathway: pentose phosphate pathway (carbohydrate degradation) in Methanobrevibacter arboriphilus JCM 13429 = DSM 1125.
